Pectin degradation in Dictyoglomus turgidum DSM 6724

Class: Glycan metabolism. Proteins placed by automatic annotation (unreviewed entries).

Sub-pathway: 2-dehydro-3-deoxy-D-gluconate from pectin
Step 1 of 5: pectinesterase (EC 3.1.1.11). Genes: Dtur_0433 (B8E1V2)
  [(1->4)-alpha-D-galacturonosyl methyl ester](n) + n H2O = [(1->4)-alpha-D-galacturonosyl](n) + n methanol + n H(+) [RHEA:22380]

Not placed at a step:
Other members. Genes: Dtur_0430 (B8E1U9)
